Peptidoglycan biosynthesis in Aerococcus tenax

Class: Cell wall biogenesis. Proteins placed by automatic annotation (unreviewed entries).

Member: D-alanine--D-alanine ligase (EC 6.3.2.4). Genes: ddl (F6I34_08605, A0A5N1BJ25)
  2 D-alanine + ATP = D-alanyl-D-alanine + ADP + phosphate + H(+) [RHEA:11224]
Member: UDP-N-acetylmuramate dehydrogenase (EC 1.3.1.98). Genes: murB (F6I34_04620, A0A5N1BR65)
  UDP-N-acetyl-alpha-D-muramate + NADP(+) = UDP-N-acetyl-3-O-(1-carboxyvinyl)-alpha-D-glucosamine + NADPH + H(+) [RHEA:12248]
Member: glutamate racemase (EC 5.1.1.3). Genes: racE (F6I34_01380, A0A329NAM5)
  L-glutamate = D-glutamate [RHEA:12813]
Member: UDP-N-acetylmuramoyl-L-alanine--D-glutamate ligase (EC 6.3.2.9). Genes: murD (F6I34_00975, A0A5N1BWZ1)
  UDP-N-acetyl-alpha-D-muramoyl-L-alanine + D-glutamate + ATP = UDP-N-acetyl-alpha-D-muramoyl-L-alanyl-D-glutamate + ADP + phosphate + H(+) [RHEA:16429]
Member: UDP-N-acetylglucosamine 1-carboxyvinyltransferase (EC 2.5.1.7). Genes: murA (F6I34_05730, A0A329PCJ5), murA (F6I34_08635, A0A5N1BDZ2)
  phosphoenolpyruvate + UDP-N-acetyl-alpha-D-glucosamine = UDP-N-acetyl-3-O-(1-carboxyvinyl)-alpha-D-glucosamine + phosphate [RHEA:18681]
Member: phospho-N-acetylmuramoyl-pentapeptide-transferase (EC 2.7.8.13). Genes: mraY (F6I34_00970, A0A5N1BRE7)
  UDP-N-acetyl-alpha-D-muramoyl-L-alanyl-gamma-D-glutamyl-L-lysyl-D-alanyl-D-alanine + di-trans,octa-cis-undecaprenyl phosphate = Mur2Ac(oyl-L-Ala-gamma-D-Glu-L-Lys-D-Ala-D-Ala)-di-trans,octa-cis-undecaprenyl diphosphate + UMP [RHEA:21920]
Member: undecaprenyldiphospho-muramoylpentapeptide beta-N-acetylglucosaminyltransferase (EC 2.4.1.227). Genes: murG (F6I34_00980, A0A5N1BTZ5)
  Mur2Ac(oyl-L-Ala-gamma-D-Glu-L-Lys-D-Ala-D-Ala)-di-trans,octa-cis-undecaprenyl diphosphate + UDP-N-acetyl-alpha-D-glucosamine = beta-D-GlcNAc-(1->4)-Mur2Ac(oyl-L-Ala-gamma-D-Glu-L-Lys-D-Ala-D-Ala)-di-trans,octa-cis-undecaprenyl diphosphate + UDP + H(+) [RHEA:23192]
Member: UDP-N-acetylmuramate--L-alanine ligase (EC 6.3.2.8). Genes: murC (F6I34_04465, A0A329N530)
  UDP-N-acetyl-alpha-D-muramate + L-alanine + ATP = UDP-N-acetyl-alpha-D-muramoyl-L-alanine + ADP + phosphate + H(+) [RHEA:23372]
Member: UDP-N-acetylmuramoyl-tripeptide--D-alanyl-D-alanine ligase (EC 6.3.2.10). Genes: murF (F6I34_08600, A0A5N1BKM1)
  D-alanyl-D-alanine + UDP-N-acetyl-alpha-D-muramoyl-L-alanyl-gamma-D-glutamyl-meso-2,6-diaminopimelate + ATP = UDP-N-acetyl-alpha-D-muramoyl-L-alanyl-gamma-D-glutamyl-meso-2,6-diaminopimeloyl-D-alanyl-D-alanine + ADP + phosphate + H(+) [RHEA:28374]
  UDP-N-acetyl-alpha-D-muramoyl-L-alanyl-gamma-D-glutamyl-L-lysine + D-alanyl-D-alanine + ATP = UDP-N-acetyl-alpha-D-muramoyl-L-alanyl-gamma-D-glutamyl-L-lysyl-D-alanyl-D-alanine + ADP + phosphate + H(+) [RHEA:16085]
Member: lipid II isoglutaminyl synthase (glutamine-hydrolyzing) (EC 6.3.5.13); glutaminase (EC 3.5.1.2). Genes: gatD (F6I34_05695, A0A5N1BKX3)
  beta-D-GlcNAc-(1->4)-Mur2Ac(oyl-L-Ala-gamma-D-Glu-L-Lys-D-Ala-D-Ala)-di-trans,octa-cis-undecaprenyl diphosphate + L-glutamine + ATP + H2O = beta-D-GlcNAc-(1->4)-Mur2Ac(oyl-L-Ala-D-isoglutaminyl-L-Lys-D-Ala-D-Ala)-di-trans,octa-cis-undecaprenyl diphosphate + L-glutamate + ADP + phosphate + H(+) [RHEA:57928]
  L-glutamine + H2O = L-glutamate + NH4(+) [RHEA:15889]
Member: lipid II isoglutaminyl synthase (glutamine-hydrolyzing) (EC 6.3.5.13). Genes: murT (F6I34_05690, A0A5N1BP96)
  beta-D-GlcNAc-(1->4)-Mur2Ac(oyl-L-Ala-gamma-D-Glu-L-Lys-D-Ala-D-Ala)-di-trans,octa-cis-undecaprenyl diphosphate + L-glutamine + ATP + H2O = beta-D-GlcNAc-(1->4)-Mur2Ac(oyl-L-Ala-D-isoglutaminyl-L-Lys-D-Ala-D-Ala)-di-trans,octa-cis-undecaprenyl diphosphate + L-glutamate + ADP + phosphate + H(+) [RHEA:57928]
  beta-D-GlcNAc-(1->4)-Mur2Ac(oyl-L-Ala-gamma-D-Glu-L-Lys-D-Ala-D-Ala)-di-trans,octa-cis-undecaprenyl diphosphate + ATP = beta-D-GlcNAc-(1->4)-Mur2Ac(oyl-L-Ala-gamma-D-O-P-Glu-L-Lys-D-Ala-D-Ala)-di-trans,octa-cis-undecaprenyl diphosphate + ADP [RHEA:59488]
  beta-D-GlcNAc-(1->4)-Mur2Ac(oyl-L-Ala-gamma-D-O-P-Glu-L-Lys-D-Ala-D-Ala)-di-trans,octa-cis-undecaprenyl diphosphate + NH4(+) = beta-D-GlcNAc-(1->4)-Mur2Ac(oyl-L-Ala-D-isoglutaminyl-L-Lys-D-Ala-D-Ala)-di-trans,octa-cis-undecaprenyl diphosphate + phosphate + H(+) [RHEA:57932]
Other members. Genes: F6I34_05125 (A0A5N1BPM8), murE (F6I34_00880, A0A5N1BTX2)
